Molybdopterin biosynthesis in Geodermatophilus pulveris

Class: Cofactor biosynthesis. Proteins placed by automatic annotation (unreviewed entries).

Member: molybdopterin molybdotransferase (EC 2.10.1.1). Genes: SAMN06893096_101214 (A0A239ATA2), SAMN06893096_107132 (A0A239GZ91)
  adenylyl-molybdopterin + molybdate = Mo-molybdopterin + AMP + H(+) [RHEA:35047]
Member: GTP 3',8-cyclase (EC 4.1.99.22). Genes: moaA (SAMN06893096_105305, A0A239FY96)
  GTP + AH2 + S-adenosyl-L-methionine = (8S)-3',8-cyclo-7,8-dihydroguanosine 5'-triphosphate + 5'-deoxyadenosine + L-methionine + A + H(+) [RHEA:49576]
Member: cyclic pyranopterin monophosphate synthase (EC 4.6.1.17). Genes: moaC (SAMN06893096_101213, A0A239AT83)
  (8S)-3',8-cyclo-7,8-dihydroguanosine 5'-triphosphate = cyclic pyranopterin phosphate + diphosphate [RHEA:49580]
Other members. Genes: SAMN06893096_101212 (A0A239ASV9)
